Organism: Sisymbrium irio
Source: PlantRegMap
Method: promoter scan with the factor's binding motif, no further support

Genes with the motif in their promoter (630):
676697336 676697338 676697424 676697872 676697984 676698224 676698452 676698900 676699346 676699544 676700438 676700728 676700918 676701052 676701060 676701236 676701270 676701394 676701524 676701628 676701656 676701678 676702232 676702476 676702616
676702650 676702972 676703210 676703464 676703770 676704040 676704150 676704226 676704338 676704374 676704428 676704556 676704732 676704854 676705000 676705032 676705434 676705470 676705596 676705778 676706038 676706172 676706224 676706450 676706526
676706964 676706980 676706982 676707182 676707216 676707256 676707364 676707490 676707586 676707730 676707818 676708280 676708286 676708358 676708520 676708646 676708654 676708660 676708954 676709008 676709068 676709442 676709476 676709482 676709486
676709740 676709746 676709828 676709934 676709942 676709946 676710054 676710082 676710198 676710340 676710514 676710606 676710700 676710764 676711022 676711184 676711414 676711938 676712458 676712742 676712754 676712926 676712982 676713028 676713538
676713638 676713644 676713654 676713762 676713764 676713766 676713826 676713910 676713912 676713932 676714102 676714262 676714264 676714610 676714654 676715082 676715192 676715194 676715312 676715314 676715474 676715490 676716510 676716580 676716726
676716766 676717296 676717316 676717506 676717622 676717672 676717674 676718070 676718174 676718236 676718424 676718682 676718750 676718880 676719104 676719336 676719364 676719732 676719914 676720036 676720344 676720632 676720658 676720900 676721106
676721398 676721578 676721634 676721766 676721840 676722284 676722650 676722652 676722818 676723298 676723466 676723530 676723964 676723994 676724124 676724462 676725088 676725382 676725638 676726500 676726702 676726894 676726896 676726990 676726992
676727146 676727428 676727714 676727866 676728044 676728708 676728788 676729434 676729770 676729818 676729894 676730196 676730314 676730496 676730670 676730760 676731018 676731410 676731488 676731490 676731676 676731716 676732136 676732502 676732558
676732604 676732862 676733032 676733282 676733344 676733426 676733620 676733982 676733988 676734256 676734326 676734510 676735030 676735120 676735264 676735318 676735352 676735442 676735794 676735796 676735812 676735936 676736192 676736280 676736300
676736340 676736520 676736602 676736688 676736734 676736836 676736900 676737062 676737098 676737320 676737444 676737508 676737568 676737618 676737700 676737900 676738072 676738134 676738318 676738428 676738470 676738510 676738544 676738624 676738632
676738790 676738974 676738976 676739228 676739548 676739714 676739768 676739772 676739778 676739836 676740004 676740132 676740212 676740222 676740750 676740784 676740938 676740968 676741126 676741258 676741518 676741712 676741744 676741906 676741976
676741978 676742002 676742368 676742592 676742608 676742622 676742864 676742870 676743168 676743262 676743694 676743858 676744000 676744012 676744014 676744264 676744268 676744352 676744358 676744470 676744480 676744698 676744766 676744790 676744930
676744932 676745126 676745150 676745258 676745266 676745384 676745386 676745448 676745510 676745512 676745576 676745714 676745772 676745842 676745996 676746106 676746282 676746308 676746524 676746598 676746656 676746758 676746800 676746962 676747770
676747938 676747974 676747996 676748082 676748084 676748086 676748128 676748262 676748282 676748296 676748310 676748376 676748426 676748428 676748458 676748608 676748612 676748814 676748958 676749230 676749254 676749266 676749582 676749618 676749620
676749688 676749892 676749914 676750134 676750348 676750366 676750458 676750624 676750658 676750846 676751154 676751170 676751288 676751368 676751372 676751424 676751580 676751584 676751586 676751660 676752036 676752142 676752176 676752318 676752430
676752438 676752632 676752768 676752774 676753180 676753208 676754088 676754262 676754460 676754462 676754464 676754528 676754890 676755018 676755026 676755638 676755804 676755906 676755926 676756062 676756130 676756288 676756520 676756990 676757062
676757418 676757820 676757832 676757842 676758016 676758098 676758148 676758334 676758550 676758602 676758740 676759360 676759426 676759448 676759486 676759578 676759728 676759788 676759800 676759864 676760264 676760404 676760472 676760750 676760760
676760856 676760902 676760922 676761122 676761150 676761546 676762578 676762672 676762720 676762732 676762740 676762934 676762958 676763552 676763590 676763606 676763930 676763944 676764154 676764216 676764396 676764436 676764438 676764636 676764684
676765048 676765052 676765178 676765496 676765498 676765950 676766204 676766254 676766300 676766360 676766744 676766784 676766860 676766884 676766892 676767050 676767282 676767290 676767462 676768210 676768304 676768930 676769702 676769828 676769888
676769910 676769912 676770052 676770180 676770382 676770842 676770844 676770966 676771490 676771728 676772012 676772064 676772590 676772624 676772630 676772636 676772684 676772768 676772772 676772928 676773500 676773546 676773560 676773904 676773910
676773934 676774268 676774682 676775036 676775136 676775182 676775184 676775782 676775830 676776346 676776538 676776668 676776694 676776808 676776886 676777130 676777212 676777214 676777226 676777520 676777522 676777630 676777972 676778002 676778048
676778382 676778454 676778820 676778850 676778876 676778976 676779068 676779240 676779502 676779520 676779882 676779904 676779962 676780220 676781174 676781212 676781304 676781508 676781648 676781818 676782102 676782104 676782970 676782996 676783106
676783230 676783302 676783418 676783574 676783674 676783684 676784002 676784156 676784684 676784784 676784856 676785326 676785346 676785552 676785702 676785816 676785828 676785842 676785914 676785950 676785956 676786116 676786256 676786574 676786788
676786832 676786838 676786938 676787010 676787264 676787286 676787730 676787734 676787856 676788230 676788302 676788366 676788378 676788494 676788604 676788672 676788768 676788846 676789018 676789180 676789460 676789822 676789832 676789888 676789890
676789920 676789942 676789962 676790074 676790168 676790342 676790524 676790592 676790620 676791066 676791248 676791252 676791482 676792006 676792396 676792570 676792868 676792960 676793036 676793448 676793826 676793888 676793918 676793920 676793934
676794076 676794194 676794370 676794386 676794446

Regulon: 676729212 targets
